Organism: Gossypium hirsutum
Source: MapMan bin assignment (PLAZA 5.0)

Genes assigned to this bin (4):
Gohir.A12G152800, Gohir.D02G139200, Gohir.D12G156200, Gohir.A03G115900

MapMan bin: Chromatin organisation > nucleosome remodeling > ETL1 chromatin remodeling complex > ATPase component Etl1
Identifier: 12.4.6.1
Parent bin: Chromatin organisation > nucleosome remodeling > ETL1 chromatin remodeling complex
